EMBL GEMs Streptococcus phocae subsp salmonis C 4: Folate Metabolism
Organism: Streptococcus phocae subsp salmonis C 4
8 reactions and 6 genes.
The model file names no subsystems; reactions are grouped by the subsystem or pathway that their identifiers have in BiGG, VMH, KEGG or MetaCyc, so a group may be only a fragment of its pathway.

1. Formate-tetrahydrofolate ligase (FTHFLi), EC 6.3.4.3
   ATP + Formate + 5,6,7,8-Tetrahydrofolate -> 10-Formyltetrahydrofolate + ADP + Phosphate  (cytosol)
   Genes: WP_037594706.1

2. Methenyltetrahydrofolate cyclohydrolase (MTHFC), EC 3.5.4.9
   H2O + 5,10-Methenyltetrahydrofolate <-> 10-Formyltetrahydrofolate + H+  (cytosol)
   Genes: WP_037594706.1 or WP_037596025.1

3. Glycolaldehyde dehydrogenase (GCALDD), EC 1.2.1.21
   Glycolaldehyde + H2O + NAD+ -> Glycolate + 2 H+ + NADH  (cytosol)

4. 2-amino-4-hydroxy-6-hydroxymethyldihydropteridine diphosphokinase (HPPK)
   ATP + 2 Amino 4 hydroxy 6 hydroxymethyl 7 8 dihydropteridine -> AMP + H+ + 2 Amino 4 hydroxy 6 hydroxymethyl 7 8 dihydropteridine diphosphate  (cytosol)
   Genes: WP_037594633.1

5. Dihydropteroate synthase (FOLD3), EC 2.5.1.15
   4-Aminobenzoate + 2 Amino 4 hydroxy 6 hydroxymethyl 7 8 dihydropteridine diphosphate -> Dihydropteroate + Diphosphate  (cytosol)
   Genes: WP_037594635.1

6. Methylenetetrahydrofolate dehydrogenase (NADP) (MTHFD), EC 1.5.1.5
   5,10-Methylenetetrahydrofolate + NADP+ <-> 5,10-Methenyltetrahydrofolate + NADPH  (cytosol)
   Genes: WP_037596025.1

7. Tetrahydrofolate aminomethyltransferase (THFAT), EC 2.1.2.10
   H2O + 5,10-Methenyltetrahydrofolate -> 5-Formyltetrahydrofolate + H+  (cytosol)
   Genes: WP_037594193.1

8. 5 formethyltetrahydrofolate cyclo ligase (FTHFCL), EC 6.3.3.2
   5-Formyltetrahydrofolate + ATP -> ADP + 5,10-Methenyltetrahydrofolate + Phosphate  (cytosol)
   Genes: WP_037594952.1

Genes: WP_037594635.1, WP_037594952.1, WP_037594706.1, WP_037594633.1, WP_037596025.1, WP_037594193.1